Pathway: Aminoacyl-tRNA biosynthesis - Erythranthe guttata (spotted monkey flower)
KEGG pathway egt00970
Organism: Erythranthe guttata (spotted monkey flower) (Eukaryotes > Plants > Eudicots > Lopseed family)
Genes are placed on KEGG's reference pathway by orthology. The organism may not use every step.
Class: Genetic Information Processing > Translation

Reactions
  L-Tyrosine => L-Tyrosyl-tRNA(Tyr). ATP + L-Tyrosine + tRNA(Tyr) <=> AMP + Diphosphate + L-Tyrosyl-tRNA(Tyr) (R02918, EC 6.1.1.1). Catalysed by tyrosyl-tRNA synthetase: 105972467, 105951785, EMB2768 (105952429).
  L-Alanine => L-Alanyl-tRNA. ATP + L-Alanine + tRNA(Ala) <=> AMP + Diphosphate + L-Alanyl-tRNA (R03038, EC 6.1.1.7). Catalysed by alanyl-tRNA synthetase: EMB1030 (105957816), ALATS (105977492).
  L-Arginine => L-Arginyl-tRNA(Arg). ATP + L-Arginine + tRNA(Arg) <=> AMP + Diphosphate + L-Arginyl-tRNA(Arg) (R03646, EC 6.1.1.19). Catalysed by arginyl-tRNA synthetase: 105956421.
  L-Asparagine => L-Asparaginyl-tRNA(Asn). ATP + L-Asparagine + tRNA(Asn) <=> AMP + Diphosphate + L-Asparaginyl-tRNA(Asn) (R03648, EC 6.1.1.22). Catalysed by asparaginyl-tRNA synthetase: NS2 (105955951), NS1 (105962300), SYNC1 (105952869).
  L-Asparaginyl-tRNA(Asn) => L-Aspartyl-tRNA(Asn). L-Asparaginyl-tRNA(Asn) + L-Glutamate + Orthophosphate + ADP <=> L-Aspartyl-tRNA(Asn) + L-Glutamine + ATP + H2O (R04212, EC 6.3.5.6). Catalysed by aspartyl-tRNA(Asn)/glutamyl-tRNA(Gln) amidotransferase subunit A: 105965083; aspartyl-tRNA(Asn)/glutamyl-tRNA(Gln) amidotransferase subunit B: GATB (105950067); aspartyl-tRNA(Asn)/glutamyl-tRNA(Gln) amidotransferase subunit C: 105967061, 105977266.
  L-Cysteine => L-Cysteinyl-tRNA(Cys). ATP + L-Cysteine + tRNA(Cys) <=> AMP + Diphosphate + L-Cysteinyl-tRNA(Cys) (R03650, EC 6.1.1.16). Catalysed by cysteinyl-tRNA synthetase: 105966147, 105954209, 105963579, 105977116.
  L-Glutamine => Glutaminyl-tRNA. ATP + L-Glutamine + tRNA(Gln) <=> AMP + Diphosphate + Glutaminyl-tRNA (R03652, EC 6.1.1.18). Catalysed by glutaminyl-tRNA synthetase: OVA9 (105954208).
  Glutaminyl-tRNA => L-Glutamyl-tRNA(Gln). Glutaminyl-tRNA + L-Glutamate + Orthophosphate + ADP <=> L-Glutamyl-tRNA(Gln) + L-Glutamine + ATP + H2O (R03905, EC 6.3.5.7). Catalysed by aspartyl-tRNA(Asn)/glutamyl-tRNA(Gln) amidotransferase subunit A: 105965083; aspartyl-tRNA(Asn)/glutamyl-tRNA(Gln) amidotransferase subunit B: GATB; aspartyl-tRNA(Asn)/glutamyl-tRNA(Gln) amidotransferase subunit C: 105967061, 105977266.
  Glycine => Glycyl-tRNA(Gly). ATP + Glycine + tRNA(Gly) <=> AMP + Diphosphate + Glycyl-tRNA(Gly) (R03654, EC 6.1.1.14). Catalysed by glycyl-tRNA synthetase: 105972340, 105975868; glycyl-tRNA synthetase: EDD1 (105954833).
  L-Histidine => L-Histidyl-tRNA(His). ATP + L-Histidine + tRNA(His) <=> AMP + Diphosphate + L-Histidyl-tRNA(His) (R03655, EC 6.1.1.21). Catalysed by histidyl-tRNA synthetase: HRS1 (105949387), 105974719.
  L-Isoleucine => L-Isoleucyl-tRNA(Ile). ATP + L-Isoleucine + tRNA(Ile) <=> AMP + Diphosphate + L-Isoleucyl-tRNA(Ile) (R03656, EC 6.1.1.5). Catalysed by isoleucyl-tRNA synthetase: 105972812, OVA2 (105948621).
  L-Leucine => L-Leucyl-tRNA. ATP + L-Leucine + tRNA(Leu) <=> AMP + Diphosphate + L-Leucyl-tRNA (R03657, EC 6.1.1.4). Catalysed by leucyl-tRNA synthetase: EMB2369 (105968840), 105963457.
  L-Lysine => L-Lysyl-tRNA. ATP + L-Lysine + tRNA(Lys) <=> AMP + Diphosphate + L-Lysyl-tRNA (R03658, EC 6.1.1.6). Catalysed by lysyl-tRNA synthetase, class II: 105966071, 105954215, OVA5 (105964251).
  L-Methionine => L-Methionyl-tRNA. ATP + L-Methionine + tRNA(Met) <=> AMP + Diphosphate + L-Methionyl-tRNA (R03659, EC 6.1.1.10). Catalysed by methionyl-tRNA synthetase: OVA1 (105966362), 105972651, 105975021, 105964202.
  L-Methionyl-tRNA + 10-Formyltetrahydrofolate <=> Tetrahydrofolate + N-Formylmethionyl-tRNA (R03940, EC 2.1.2.9). Catalysed by methionyl-tRNA formyltransferase: PDE194 (105953473).
  L-Phenylalanine => L-Phenylalanyl-tRNA(Phe). ATP + L-Phenylalanine + tRNA(Phe) <=> AMP + Diphosphate + L-Phenylalanyl-tRNA(Phe) (R03660, EC 6.1.1.20). Catalysed by phenylalanyl-tRNA synthetase alpha chain: 105970132, 105951663; phenylalanyl-tRNA synthetase beta chain: 105966709, 105972978, 105961086.
  L-Proline => L-Prolyl-tRNA(Pro). ATP + L-Proline + tRNA(Pro) <=> AMP + Diphosphate + L-Prolyl-tRNA(Pro) (R03661, EC 6.1.1.15). Catalysed by prolyl-tRNA synthetase: 105970089, 105959057, OVA6 (105977788).
  L-Serine => L-Seryl-tRNA(Ser). ATP + L-Serine + tRNA(Ser) <=> AMP + Diphosphate + L-Seryl-tRNA(Ser) (R03662, EC 6.1.1.11). Catalysed by seryl-tRNA synthetase: SRS (105972321), 105977649.
  L-Threonine => L-Threonyl-tRNA(Thr). ATP + L-Threonine + tRNA(Thr) <=> AMP + Diphosphate + L-Threonyl-tRNA(Thr) (R03663, EC 6.1.1.3). Catalysed by threonyl-tRNA synthetase: 105971747, EMB2761 (105951296).
  L-Tryptophan => L-Tryptophanyl-tRNA(Trp). ATP + L-Tryptophan + tRNA(Trp) <=> AMP + Diphosphate + L-Tryptophanyl-tRNA(Trp) (R03664, EC 6.1.1.2). Catalysed by tryptophanyl-tRNA synthetase: OVA4 (105967123), 105967221.
  L-Valine => L-Valyl-tRNA(Val). ATP + L-Valine + tRNA(Val) <=> AMP + Diphosphate + L-Valyl-tRNA(Val) (R03665, EC 6.1.1.9). Catalysed by valyl-tRNA synthetase: 105956677, 105961219, 105950013, EMB2247 (105951660).
  L-Aspartate => L-Aspartyl-tRNA(Asp). tRNA(Asp) + L-Aspartate + ATP <=> L-Aspartyl-tRNA(Asp) + Diphosphate + AMP (R05577, EC 6.1.1.12). Catalysed by aspartyl-tRNA synthetase: 105956087; aspartyl-tRNA synthetase: 105967104, 105968201.
  L-Glutamate => L-Glutamyl-tRNA(Glu). tRNA(Glu) + L-Glutamate + ATP <=> L-Glutamyl-tRNA(Glu) + Diphosphate + AMP (R05578, EC 6.1.1.17). Catalysed by glutamyl-tRNA synthetase: ERS (105957837), 105971965, 105978172.
  L-Serine => L-Seryl-tRNA(Sec). ATP + L-Serine + tRNA(Sec) <=> AMP + Diphosphate + L-Seryl-tRNA(Sec) (R08218, EC 6.1.1.11). Catalysed by seryl-tRNA synthetase: SRS, 105977649.
